Clusters of the STRING functional association network
Organism: Saccharophagus degradans

Taxis, and Protein-glutamate O-methyltransferase activity: Sde_0081 (Chemotaxis sensory transducer); Sde_0343 (Methyl-accepting chemotaxis sensory transducer); Sde_0391 (Methyl-accepting chemotaxis sensory transducer); Sde_0393 (CheC, inhibitor of MCP methylation); Sde_0519 (Response regulator receiver); Sde_0520 (Chemotaxis sensory transducer); Sde_0521 (Hypothetical protein); Sde_0522 (Response regulator receiver); Sde_1108 (Chemotaxis sensory transducer); Sde_1309 (Response regulator receiver); Sde_2155 (CheW-like protein); Sde_2156 (CheW-like protein); Sde_2157 (Cobyrinic acid a,c-diamide synthase); cheB1 (Protein-glutamate methylesterase); Sde_2161 (ATP-binding region, ATPase-like protein); Sde_2162 (Chemotaxis phosphatase, CheZ); Sde_2163 (Response regulator receiver); Sde_2214 (MCP methyltransferase, CheR-type); Sde_2316 (Chemotaxis sensory transducer); cheB2 (Protein-glutamate methylesterase); cheD (CheD, stimulates methylation of MCP proteins); Sde_3104 (MCP methyltransferase, CheR-type); Sde_3106 (CheW-like protein); Sde_3107 (ATP-binding region, ATPase-like protein); Sde_3108 (Response regulator receiver); Sde_3111 (Chemotaxis sensory transducer); Sde_3112 (Chemotaxis sensory transducer); Sde_3627 (CheW-like protein); Sde_3628 (CheB methylesterase); Sde_3629 (Response regulator receiver); Sde_3630 (Protein-glutamate O-methyltransferase); Sde_3631 (Chemotaxis sensory transducer); Sde_3632 (CheW-like protein); Sde_3633 (Response regulator receiver)
Bacterial chemotaxis: Sde_0081 (Chemotaxis sensory transducer); Sde_0391 (Methyl-accepting chemotaxis sensory transducer); Sde_0393 (CheC, inhibitor of MCP methylation); Sde_1108 (Chemotaxis sensory transducer); Sde_1309 (Response regulator receiver); Sde_2155 (CheW-like protein); Sde_2156 (CheW-like protein); Sde_2157 (Cobyrinic acid a,c-diamide synthase); cheB1 (Protein-glutamate methylesterase); Sde_2161 (ATP-binding region, ATPase-like protein); Sde_2162 (Chemotaxis phosphatase, CheZ); Sde_2163 (Response regulator receiver); Sde_2214 (MCP methyltransferase, CheR-type); Sde_2316 (Chemotaxis sensory transducer); cheB2 (Protein-glutamate methylesterase); cheD (CheD, stimulates methylation of MCP proteins); Sde_3104 (MCP methyltransferase, CheR-type); Sde_3106 (CheW-like protein); Sde_3107 (ATP-binding region, ATPase-like protein); Sde_3108 (Response regulator receiver); Sde_3111 (Chemotaxis sensory transducer); Sde_3112 (Chemotaxis sensory transducer)
Bacterial chemotaxis: Sde_0391 (Methyl-accepting chemotaxis sensory transducer); Sde_1108 (Chemotaxis sensory transducer); Sde_2155 (CheW-like protein); cheB1 (Protein-glutamate methylesterase); Sde_2161 (ATP-binding region, ATPase-like protein); Sde_2214 (MCP methyltransferase, CheR-type); Sde_2316 (Chemotaxis sensory transducer); cheB2 (Protein-glutamate methylesterase); Sde_3104 (MCP methyltransferase, CheR-type); Sde_3106 (CheW-like protein); Sde_3107 (ATP-binding region, ATPase-like protein); Sde_3108 (Response regulator receiver); Sde_3111 (Chemotaxis sensory transducer)
Mixed, incl. Protein-glutamate methylesterase/protein-glutamine glutaminase, CheB type, and Chemotaxis methyl-accepting receptor: Sde_0391 (Methyl-accepting chemotaxis sensory transducer); Sde_2155 (CheW-like protein); cheB1 (Protein-glutamate methylesterase); Sde_2161 (ATP-binding region, ATPase-like protein); cheB2 (Protein-glutamate methylesterase); Sde_3104 (MCP methyltransferase, CheR-type); Sde_3111 (Chemotaxis sensory transducer)
Mixed, incl. Regulation of chemotaxis, and AAA domain: Sde_1309 (Response regulator receiver); Sde_2156 (CheW-like protein); Sde_2157 (Cobyrinic acid a,c-diamide synthase); Sde_2162 (Chemotaxis phosphatase, CheZ); Sde_2163 (Response regulator receiver)
Mixed, incl. Two component signalling adaptor domain, and Protein deamination: Sde_0519 (Response regulator receiver); Sde_0520 (Chemotaxis sensory transducer); Sde_0522 (Response regulator receiver); Sde_3627 (CheW-like protein); Sde_3628 (CheB methylesterase); Sde_3629 (Response regulator receiver); Sde_3630 (Protein-glutamate O-methyltransferase); Sde_3631 (Chemotaxis sensory transducer); Sde_3632 (CheW-like protein); Sde_3633 (Response regulator receiver)
Mixed, incl. Hpt domain, and Protein deamination: Sde_3627 (CheW-like protein); Sde_3628 (CheB methylesterase); Sde_3629 (Response regulator receiver); Sde_3630 (Protein-glutamate O-methyltransferase); Sde_3631 (Chemotaxis sensory transducer)
Two component signalling adaptor domain, and Transducer: Sde_0519 (Response regulator receiver); Sde_0520 (Chemotaxis sensory transducer); Sde_0522 (Response regulator receiver); Sde_3632 (CheW-like protein); Sde_3633 (Response regulator receiver)
Mixed, incl. Heme NO-binding, and Methylthiotransferase, conserved site: Sde_2898 (Radical SAM); Sde_3557 (Conserved hypothetical protein); Sde_3803 (ATP-binding region, ATPase-like protein); Sde_3804 (Heme NO binding); Sde_3805 (Response regulator receiver); Sde_3806 (Histidine kinase)
Mixed, incl. Sigma-54 interaction domain, conserved site, and Ammonium transporter: Sde_0232 (Nitrogen regulatory protein P-II); Sde_0233 (Rh-like protein/ammonium transporter); Sde_0234 (Nitrogen regulatory protein P-II); ntrC (Nitrogen regulation protein NR(I)); Sde_0500 (PAS/PAC sensor signal transduction histidine kinase); Sde_0501 (Hypothetical protein); Sde_2065 (Ammonium transporter); Sde_2554 (Sensor protein PilS); Sde_2555 (Two-component response regulator PilR); Sde_3179 (Sigma-54, DNA-binding); Sde_3374 (Two-component sensor kinase CbrA); Sde_3375 (Two-component response regulator CbrB); Sde_3799 (Conserved hypothetical protein); Sde_3800 (Sigma-54 factor, interaction region)
Sigma-54 interaction domain, ATP-binding site 1, and DNA-binding transcription activator activity: Sde_2554 (Sensor protein PilS); Sde_2555 (Two-component response regulator PilR); Sde_3179 (Sigma-54, DNA-binding); Sde_3374 (Two-component sensor kinase CbrA); Sde_3375 (Two-component response regulator CbrB)
Mixed, incl. Ammonium transporter, and Nitrogen regulatory protein PII: Sde_0232 (Nitrogen regulatory protein P-II); Sde_0233 (Rh-like protein/ammonium transporter); Sde_0234 (Nitrogen regulatory protein P-II); ntrC (Nitrogen regulation protein NR(I)); Sde_0500 (PAS/PAC sensor signal transduction histidine kinase); Sde_0501 (Hypothetical protein); Sde_2065 (Ammonium transporter)
Mixed, incl. Bacterial extracellular solute-binding proteins, family 3, and HDOD domain: Sde_0340 (Conserved hypothetical protein); Sde_0341 (Conserved hypothetical protein); Sde_0342 (Conserved hypothetical protein); Sde_0344 (Conserved hypothetical protein); Sde_0359 (Response regulator receiver); Sde_0745 (Hypothetical protein); Sde_0793 (ABC-type amino acid transport/signal transduction systems, periplasmic); Sde_0794 (Hypothetical protein); Sde_0945 (Conserved hypothetical protein); Sde_1052 (Hypothetical protein); Sde_1053 (Hypothetical protein); Sde_1111 (Type IV pilus assembly PilZ); Sde_1355 (Von Willebrand factor, type A); Sde_1439 (Hypothetical protein); Sde_1440 (Conserved hypothetical protein); Sde_1749 (Conserved hypothetical protein); Sde_1776 (Hypothetical protein); Sde_1808 (Hypothetical protein); Sde_1854 (Response regulator receiver); Sde_1855 (Signal transduction histidine kinase); Sde_2025 (Signal transduction protein); Sde_2074 (Response regulator receiver); Sde_2179 (Stage II sporulation E); Sde_2180 (Sulfate transporter/antisigma-factor antagonist STAS); Sde_2190 (Hypothetical protein); Sde_2191 (Sigma-54 factor, interaction region); Sde_2192 (PAS/PAC sensor signal transduction histidine kinase); Sde_2275 (Hypothetical protein); Sde_2276 (Hypothetical protein); Sde_2386 (Hypothetical protein); Sde_2387 (Hypothetical protein); Sde_2515 (Signal transduction protein); Sde_2658 (Conserved hypothetical protein); Sde_2659 (Conserved hypothetical protein); Sde_2684 (Sporulation related); Sde_2800 (Conserved hypothetical protein); Sde_3004 (RebB protein); Sde_3117 (Sulfate transporter/antisigma-factor antagonist STAS); Sde_3118 (Response regulator receiver); Sde_3154 (Conserved hypothetical protein); Sde_3199 (Hypothetical protein); Sde_3276 (Hypothetical protein); Sde_3291 (Hypothetical protein); Sde_3292 (Hypothetical protein); Sde_3293 (Conserved hypothetical protein); Sde_3294 (Hypothetical protein); Sde_3295 (Zinc carboxypeptidase-related protein); Sde_3296 (Alpha/beta hydrolase fold); Sde_3538 (Conserved hypothetical protein); Sde_3539 (Hypothetical protein); Sde_3660 (Conserved hypothetical protein); Sde_3720 (Conserved hypothetical protein); Sde_3809 (ATP-binding region, ATPase-like protein); Sde_4007 (Conserved hypothetical protein)
Mixed, incl. Bacterial extracellular solute-binding proteins, family 3, and HDOD domain: Sde_0340 (Conserved hypothetical protein); Sde_0341 (Conserved hypothetical protein); Sde_0342 (Conserved hypothetical protein); Sde_0344 (Conserved hypothetical protein); Sde_0359 (Response regulator receiver); Sde_0745 (Hypothetical protein); Sde_0793 (ABC-type amino acid transport/signal transduction systems, periplasmic); Sde_0794 (Hypothetical protein); Sde_0945 (Conserved hypothetical protein); Sde_1052 (Hypothetical protein); Sde_1053 (Hypothetical protein); Sde_1111 (Type IV pilus assembly PilZ); Sde_1355 (Von Willebrand factor, type A); Sde_1439 (Hypothetical protein); Sde_1440 (Conserved hypothetical protein); Sde_1749 (Conserved hypothetical protein); Sde_1776 (Hypothetical protein); Sde_1808 (Hypothetical protein); Sde_1854 (Response regulator receiver); Sde_1855 (Signal transduction histidine kinase); Sde_2025 (Signal transduction protein); Sde_2074 (Response regulator receiver); Sde_2179 (Stage II sporulation E); Sde_2180 (Sulfate transporter/antisigma-factor antagonist STAS); Sde_2190 (Hypothetical protein); Sde_2191 (Sigma-54 factor, interaction region); Sde_2192 (PAS/PAC sensor signal transduction histidine kinase); Sde_2275 (Hypothetical protein); Sde_2276 (Hypothetical protein); Sde_2386 (Hypothetical protein); Sde_2387 (Hypothetical protein); Sde_2515 (Signal transduction protein); Sde_2658 (Conserved hypothetical protein); Sde_2659 (Conserved hypothetical protein); Sde_2684 (Sporulation related); Sde_2800 (Conserved hypothetical protein); Sde_3004 (RebB protein); Sde_3117 (Sulfate transporter/antisigma-factor antagonist STAS); Sde_3118 (Response regulator receiver); Sde_3154 (Conserved hypothetical protein); Sde_3199 (Hypothetical protein); Sde_3276 (Hypothetical protein); Sde_3538 (Conserved hypothetical protein); Sde_3539 (Hypothetical protein); Sde_3660 (Conserved hypothetical protein); Sde_3720 (Conserved hypothetical protein); Sde_3809 (ATP-binding region, ATPase-like protein); Sde_4007 (Conserved hypothetical protein)
Mixed, incl. Solute-binding protein family 3/N-terminal domain of MltF, and HDOD domain: Sde_0340 (Conserved hypothetical protein); Sde_0341 (Conserved hypothetical protein); Sde_0342 (Conserved hypothetical protein); Sde_0344 (Conserved hypothetical protein); Sde_0359 (Response regulator receiver); Sde_0745 (Hypothetical protein); Sde_0945 (Conserved hypothetical protein); Sde_1052 (Hypothetical protein); Sde_1053 (Hypothetical protein); Sde_1111 (Type IV pilus assembly PilZ); Sde_1355 (Von Willebrand factor, type A); Sde_1439 (Hypothetical protein); Sde_1440 (Conserved hypothetical protein); Sde_1749 (Conserved hypothetical protein); Sde_1776 (Hypothetical protein); Sde_1808 (Hypothetical protein); Sde_1854 (Response regulator receiver); Sde_1855 (Signal transduction histidine kinase); Sde_2025 (Signal transduction protein); Sde_2074 (Response regulator receiver); Sde_2179 (Stage II sporulation E); Sde_2180 (Sulfate transporter/antisigma-factor antagonist STAS); Sde_2190 (Hypothetical protein); Sde_2191 (Sigma-54 factor, interaction region); Sde_2192 (PAS/PAC sensor signal transduction histidine kinase); Sde_2515 (Signal transduction protein); Sde_2658 (Conserved hypothetical protein); Sde_2659 (Conserved hypothetical protein); Sde_2684 (Sporulation related); Sde_2800 (Conserved hypothetical protein); Sde_3004 (RebB protein); Sde_3117 (Sulfate transporter/antisigma-factor antagonist STAS); Sde_3118 (Response regulator receiver); Sde_3154 (Conserved hypothetical protein); Sde_3199 (Hypothetical protein); Sde_3276 (Hypothetical protein); Sde_3538 (Conserved hypothetical protein); Sde_3539 (Hypothetical protein); Sde_3660 (Conserved hypothetical protein); Sde_3720 (Conserved hypothetical protein); Sde_3809 (ATP-binding region, ATPase-like protein); Sde_4007 (Conserved hypothetical protein)
Mixed, incl. HDOD domain, and STAS domain: Sde_0340 (Conserved hypothetical protein); Sde_0341 (Conserved hypothetical protein); Sde_0342 (Conserved hypothetical protein); Sde_0344 (Conserved hypothetical protein); Sde_0359 (Response regulator receiver); Sde_0745 (Hypothetical protein); Sde_1111 (Type IV pilus assembly PilZ); Sde_1355 (Von Willebrand factor, type A); Sde_1749 (Conserved hypothetical protein); Sde_1776 (Hypothetical protein); Sde_1808 (Hypothetical protein); Sde_1854 (Response regulator receiver); Sde_1855 (Signal transduction histidine kinase); Sde_2025 (Signal transduction protein); Sde_2074 (Response regulator receiver); Sde_2179 (Stage II sporulation E); Sde_2180 (Sulfate transporter/antisigma-factor antagonist STAS); Sde_2515 (Signal transduction protein); Sde_2684 (Sporulation related); Sde_3117 (Sulfate transporter/antisigma-factor antagonist STAS); Sde_3118 (Response regulator receiver); Sde_3154 (Conserved hypothetical protein); Sde_3720 (Conserved hypothetical protein)
Mixed, incl. STAS domain, and Phosphate ion binding: Sde_0340 (Conserved hypothetical protein); Sde_0341 (Conserved hypothetical protein); Sde_0342 (Conserved hypothetical protein); Sde_1776 (Hypothetical protein); Sde_1854 (Response regulator receiver); Sde_1855 (Signal transduction histidine kinase); Sde_2074 (Response regulator receiver); Sde_2179 (Stage II sporulation E); Sde_2180 (Sulfate transporter/antisigma-factor antagonist STAS); Sde_3117 (Sulfate transporter/antisigma-factor antagonist STAS); Sde_3118 (Response regulator receiver)
STAS domain, and Sigma factor PP2C-like phosphatases: Sde_2074 (Response regulator receiver); Sde_2179 (Stage II sporulation E); Sde_2180 (Sulfate transporter/antisigma-factor antagonist STAS); Sde_3117 (Sulfate transporter/antisigma-factor antagonist STAS); Sde_3118 (Response regulator receiver)
Aminoacyl-tRNA editing domain, and PilZ domain: Sde_0745 (Hypothetical protein); Sde_1111 (Type IV pilus assembly PilZ); Sde_1808 (Hypothetical protein); Sde_2684 (Sporulation related); Sde_3720 (Conserved hypothetical protein)
Mixed, incl. Solute-binding protein family 3/N-terminal domain of MltF, and Cache domain: Sde_0945 (Conserved hypothetical protein); Sde_1052 (Hypothetical protein); Sde_1053 (Hypothetical protein); Sde_1439 (Hypothetical protein); Sde_1440 (Conserved hypothetical protein); Sde_2658 (Conserved hypothetical protein); Sde_2659 (Conserved hypothetical protein); Sde_2800 (Conserved hypothetical protein); Sde_3004 (RebB protein); Sde_3199 (Hypothetical protein); Sde_3276 (Hypothetical protein); Sde_3538 (Conserved hypothetical protein); Sde_3539 (Hypothetical protein); Sde_3660 (Conserved hypothetical protein); Sde_3809 (ATP-binding region, ATPase-like protein); Sde_4007 (Conserved hypothetical protein)
Mixed, incl. Solute-binding protein family 3/N-terminal domain of MltF, and Cache domain: Sde_0945 (Conserved hypothetical protein); Sde_1439 (Hypothetical protein); Sde_1440 (Conserved hypothetical protein); Sde_2800 (Conserved hypothetical protein); Sde_3199 (Hypothetical protein); Sde_3538 (Conserved hypothetical protein); Sde_3539 (Hypothetical protein); Sde_3660 (Conserved hypothetical protein); Sde_3809 (ATP-binding region, ATPase-like protein); Sde_4007 (Conserved hypothetical protein)
Cache domain, and Solute-binding protein family 3/N-terminal domain of MltF: Sde_2800 (Conserved hypothetical protein); Sde_3538 (Conserved hypothetical protein); Sde_3539 (Hypothetical protein); Sde_3809 (ATP-binding region, ATPase-like protein); Sde_4007 (Conserved hypothetical protein)
Protein export: secB (Protein translocase subunit secB); secA (Protein translocase subunit secA); secE (Protein translocase subunit secE/sec61 gamma); secY (Protein translocase subunit secY/sec61 alpha); ffh (Signal recognition particle subunit FFH/SRP54 (srp54) / transcription ); secD (Protein-export membrane protein SecD); secF (Protein translocase subunit secF); yajC (Protein translocase subunit yajC); Sde_2716 (Protein translocase subunit secG); ftsY (Signal recognition particle-docking protein FtsY); yidC (Protein translocase subunit yidC)
Mixed, incl. Alpha/beta hydrolase family, and Carboxypeptidase: Sde_3291 (Hypothetical protein); Sde_3292 (Hypothetical protein); Sde_3293 (Conserved hypothetical protein); Sde_3294 (Hypothetical protein); Sde_3295 (Zinc carboxypeptidase-related protein); Sde_3296 (Alpha/beta hydrolase fold)
HD domain: Sde_0622 (HD-GYP domain); Sde_1359 (GAF sensor signal transduction histidine kinase); Sde_1726 (HD-GYP domain-like protein); Sde_2680 (Metal-dependent phosphohydrolase, HD subdomain); Sde_3114 (Metal dependent phosphohydrolase)
Translocation: secA (Protein translocase subunit secA); secE (Protein translocase subunit secE/sec61 gamma); secY (Protein translocase subunit secY/sec61 alpha); Sde_2716 (Protein translocase subunit secG); yidC (Protein translocase subunit yidC)
Mixed, incl. Two-component regulatory system, and Protein of unknown function DUF3019: Sde_0282 (Protein of unknown function DUF1568); Sde_0283 (Hypothetical protein); Sde_0284 (Hypothetical protein); Sde_0287 (TonB-dependent receptor, plug); Sde_0288 (MltA-interacting MipA); Sde_0289 (Hypothetical protein); Sde_0290 (Response regulator receiver); Sde_0291 (ATP-binding region, ATPase-like protein); dtd (D-tyrosyl-tRNA(Tyr) deacylase); Sde_0547 (Secreted protein); Sde_0548 (PAS/PAC sensor signal transduction histidine kinase); Sde_0549 (Hypothetical protein); Sde_0550 (Two component transcriptional regulator, winged helix family); Sde_0551 (ATP-binding region, ATPase-like protein); Sde_2722 (Protein of unknown function UPF0044); Sde_2723 (ATP-binding region, ATPase-like protein); Sde_2724 (Response regulator receiver); Sde_2725 (Hypothetical protein); Sde_2726 (Hypothetical protein); Sde_3350 (Abortive infection protein); Sde_3351 (Histidine kinase); Sde_3352 (Propeptide, PepSY amd peptidase M4); Sde_3353 (Response regulator receiver); Sde_3354 (ATP-binding region, ATPase-like protein); Sde_3355 (VanZ like protein); Sde_3438 (ThiJ/PfpI); Sde_3439 (Histidine kinase A-like protein); Sde_3440 (Response regulator receiver); Sde_3441 (GCN5-related N-acetyltransferase); Sde_3442 (Ribonuclease H); Sde_3443 (Conserved hypothetical protein)
Mixed, incl. Two-component regulatory system, and Protein of unknown function DUF3019: Sde_0282 (Protein of unknown function DUF1568); Sde_0283 (Hypothetical protein); Sde_0284 (Hypothetical protein); Sde_0287 (TonB-dependent receptor, plug); Sde_0288 (MltA-interacting MipA); Sde_0289 (Hypothetical protein); Sde_0290 (Response regulator receiver); Sde_0291 (ATP-binding region, ATPase-like protein); dtd (D-tyrosyl-tRNA(Tyr) deacylase); Sde_0547 (Secreted protein); Sde_0548 (PAS/PAC sensor signal transduction histidine kinase); Sde_0549 (Hypothetical protein); Sde_0550 (Two component transcriptional regulator, winged helix family); Sde_0551 (ATP-binding region, ATPase-like protein); Sde_2722 (Protein of unknown function UPF0044); Sde_2723 (ATP-binding region, ATPase-like protein); Sde_2724 (Response regulator receiver); Sde_2725 (Hypothetical protein); Sde_2726 (Hypothetical protein); Sde_3350 (Abortive infection protein); Sde_3351 (Histidine kinase); Sde_3352 (Propeptide, PepSY amd peptidase M4); Sde_3353 (Response regulator receiver); Sde_3354 (ATP-binding region, ATPase-like protein); Sde_3355 (VanZ like protein)
Mixed, incl. Protein of unknown function DUF3019, and MltA-interacting MipA: Sde_0282 (Protein of unknown function DUF1568); Sde_0283 (Hypothetical protein); Sde_0284 (Hypothetical protein); Sde_0287 (TonB-dependent receptor, plug); Sde_0288 (MltA-interacting MipA); Sde_0289 (Hypothetical protein); Sde_0290 (Response regulator receiver); Sde_0291 (ATP-binding region, ATPase-like protein); dtd (D-tyrosyl-tRNA(Tyr) deacylase); Sde_0547 (Secreted protein); Sde_0548 (PAS/PAC sensor signal transduction histidine kinase); Sde_0549 (Hypothetical protein); Sde_0550 (Two component transcriptional regulator, winged helix family); Sde_0551 (ATP-binding region, ATPase-like protein)
Mixed, incl. Protein of unknown function DUF3019, and MltA-interacting MipA: Sde_0287 (TonB-dependent receptor, plug); Sde_0288 (MltA-interacting MipA); Sde_0289 (Hypothetical protein); Sde_0290 (Response regulator receiver); Sde_0291 (ATP-binding region, ATPase-like protein)
Mixed, incl. Beta propeller domain, and D-amino acid catabolic process: dtd (D-tyrosyl-tRNA(Tyr) deacylase); Sde_0547 (Secreted protein); Sde_0548 (PAS/PAC sensor signal transduction histidine kinase); Sde_0549 (Hypothetical protein); Sde_0550 (Two component transcriptional regulator, winged helix family); Sde_0551 (ATP-binding region, ATPase-like protein)
Mixed, incl. Two-component regulatory system, and RNA capping: Sde_2722 (Protein of unknown function UPF0044); Sde_2723 (ATP-binding region, ATPase-like protein); Sde_2724 (Response regulator receiver); Sde_2725 (Hypothetical protein); Sde_2726 (Hypothetical protein); Sde_3350 (Abortive infection protein); Sde_3351 (Histidine kinase); Sde_3352 (Propeptide, PepSY amd peptidase M4); Sde_3353 (Response regulator receiver); Sde_3354 (ATP-binding region, ATPase-like protein); Sde_3355 (VanZ like protein)
VanZ like family , and Cationic antimicrobial peptide (CAMP) resistance: Sde_3351 (Histidine kinase); Sde_3352 (Propeptide, PepSY amd peptidase M4); Sde_3353 (Response regulator receiver); Sde_3354 (ATP-binding region, ATPase-like protein); Sde_3355 (VanZ like protein)
RNA capping, and Two-component regulatory system: Sde_2722 (Protein of unknown function UPF0044); Sde_2723 (ATP-binding region, ATPase-like protein); Sde_2724 (Response regulator receiver); Sde_2725 (Hypothetical protein); Sde_2726 (Hypothetical protein)
Mixed, incl. RNase H, and Putative zinc- or iron-chelating domain: Sde_3438 (ThiJ/PfpI); Sde_3439 (Histidine kinase A-like protein); Sde_3440 (Response regulator receiver); Sde_3441 (GCN5-related N-acetyltransferase); Sde_3442 (Ribonuclease H); Sde_3443 (Conserved hypothetical protein)
Mixed, incl. YfiR/HmsC-like, and MFS_1 like family: Sde_1561 (Hypothetical protein); Sde_1562 (Hypothetical protein); Sde_3831 (Diguanylate cyclase/phosphodiesterase); Sde_3832 (Hypothetical protein); Sde_3833 (TonB-dependent receptor, plug); Sde_3834 (Major facilitator superfamily MFS_1)
Mixed, incl. CalX-like domain superfamily, and YfiR/HmsC-like: Sde_1588 (Hypothetical protein); Sde_1589 (Hypothetical protein); Sde_1590 (Cytochrome-c peroxidase); Sde_1591 (Hypothetical protein); Sde_1592 (Diguanylate cyclase/phosphodiesterase)
Mixed, incl. Helix_turn_helix, Lux Regulon, and Regulation of chemotaxis: Sde_0120 (Major facilitator superfamily MFS_1); Sde_0994 (Regulatory protein, LuxR); Sde_1089 (Signal transduction histidine kinase-like protein); Sde_1090 (SSS sodium solute transporter superfamily); Sde_1091 (Hypothetical protein); Sde_1571 (Transcriptional regulator, XRE family); Sde_2178 (Hpt); Sde_3820 (Two component transcriptional regulator, LuxR family); Sde_3821 (Histidine kinase, dimerisation and phosphoacceptor region); Sde_3822 (Hypothetical protein); Sde_3823 (Tetratricopeptide TPR_2); Sde_3824 (Protein of unknown function DUF328); Sde_3826 (Protein of unknown function DUF938); Sde_3828 (Cold-shock DNA-binding protein family)
Helix_turn_helix, Lux Regulon, and Tetratricopeptide repeat: Sde_0994 (Regulatory protein, LuxR); Sde_1571 (Transcriptional regulator, XRE family); Sde_3820 (Two component transcriptional regulator, LuxR family); Sde_3821 (Histidine kinase, dimerisation and phosphoacceptor region); Sde_3822 (Hypothetical protein); Sde_3823 (Tetratricopeptide TPR_2)
